# Glycine, serine and threonine metabolism - Pectobacterium parvum
KEGG pathway ppav00260
Organism: Pectobacterium parvum (Prokaryotes > Bacteria > Enterobacteria > Pectobacterium)
Derived from the reference map by orthology, which does not show that the pathway is active here.
Class: Metabolism > Amino acid metabolism

[Threonine biosynthesis, aspartate => homoserine => threonine (module M00018, complete in this genome)]
1. L-Aspartate => 4-Phospho-L-aspartate. ATP + L-Aspartate <=> ADP + 4-Phospho-L-aspartate (R00480, EC 2.7.2.4). Catalysed by aspartate kinase: lysC (LOZ86_03525); bifunctional aspartokinase / homoserine dehydrogenase 1: thrA (LOZ86_18525); bifunctional aspartokinase / homoserine dehydrogenase 2: LOZ86_20855.
2. 4-Phospho-L-aspartate => L-Aspartate 4-semialdehyde. L-Aspartate 4-semialdehyde + Orthophosphate + NADP+ <=> 4-Phospho-L-aspartate + NADPH + H+ (R02291, EC 1.2.1.11). Catalysed by aspartate-semialdehyde dehydrogenase: asd (LOZ86_02625).
3. L-Aspartate 4-semialdehyde <=> L-Homoserine. L-Homoserine + NAD+ <=> L-Aspartate 4-semialdehyde + NADH + H+ (R01773, EC 1.1.1.3). Catalysed by bifunctional aspartokinase / homoserine dehydrogenase 1: thrA; bifunctional aspartokinase / homoserine dehydrogenase 2: LOZ86_20855. Alternatively: L-Homoserine + NADP+ <=> L-Aspartate 4-semialdehyde + NADPH + H+ (R01775, EC 1.1.1.3). Catalysed by bifunctional aspartokinase / homoserine dehydrogenase 1: thrA; bifunctional aspartokinase / homoserine dehydrogenase 2: LOZ86_20855.
4. L-Homoserine => O-Phospho-L-homoserine. ATP + L-Homoserine <=> ADP + O-Phospho-L-homoserine (R01771, EC 2.7.1.39). Catalysed by homoserine kinase: thrB (LOZ86_18520); homoserine kinase type II: LOZ86_14565.
5. O-Phospho-L-homoserine => L-Threonine. O-Phospho-L-homoserine + H2O <=> L-Threonine + Orthophosphate (R01466, EC 4.2.3.1). Catalysed by threonine synthase: thrC (LOZ86_18515).

[Serine biosynthesis, glycerate-3P => serine (module M00020, complete in this genome)]
1. 3-Phospho-D-glycerate <=> 3-Phosphonooxypyruvate. 3-Phospho-D-glycerate + NAD+ <=> 3-Phosphonooxypyruvate + NADH + H+ (R01513, EC 1.1.1.95). Catalysed by D-3-phosphoglycerate dehydrogenase / 2-oxoglutarate reductase: serA (LOZ86_18590).
2. 3-Phosphonooxypyruvate <=> O-Phospho-L-serine. O-Phospho-L-serine + 2-Oxoglutarate <=> 3-Phosphonooxypyruvate + L-Glutamate (R04173, EC 2.6.1.52). Catalysed by phosphoserine aminotransferase: serC (LOZ86_12695).
3. O-Phospho-L-serine => L-Serine. O-Phospho-L-serine + H2O <=> L-Serine + Orthophosphate (R00582, EC 3.1.3.3). Catalysed by phosphoserine phosphatase: serB (LOZ86_19090).

[Betaine biosynthesis, choline => betaine (module M00555, complete in this genome)]
1. Choline => Betaine aldehyde. Choline + Acceptor <=> Betaine aldehyde + Reduced acceptor (R01025, EC 1.1.99.1). Catalysed by choline dehydrogenase: betA (LOZ86_08805).
2. Betaine aldehyde => Betaine. Betaine aldehyde + NAD+ + H2O <=> Betaine + NADH + 2 H+ (R02565, EC 1.2.1.8). Catalysed by betaine-aldehyde dehydrogenase: betB (LOZ86_08800). Alternatively: Betaine aldehyde + NADP+ + H2O <=> Betaine + NADPH + 2 H+ (R02566, EC 1.2.1.8). Catalysed by betaine-aldehyde dehydrogenase: betB.

[Glycine cleavage system (module M00621, complete in this genome)]
1. Glycine + Lipoylprotein <=> [Protein]-S8-aminomethyldihydrolipoyllysine + CO2 (R03425, EC 1.4.4.2). Catalysed by glycine cleavage system P protein (glycine dehydrogenase): gcvP (LOZ86_04060).
2. [Protein]-S8-aminomethyldihydrolipoyllysine + Tetrahydrofolate <=> Dihydrolipoylprotein + 5,10-Methylenetetrahydrofolate + Ammonia (R04125, EC 2.1.2.10). Catalysed by glycine cleavage system T protein (aminomethyltransferase): gcvT (LOZ86_04050).
3. Dihydrolipoylprotein => Lipoylprotein. Dihydrolipoylprotein + NAD+ <=> Lipoylprotein + NADH + H+ (R03815, EC 1.8.1.4). Catalysed by dihydrolipoyl dehydrogenase: lpdA (LOZ86_17975).
4. From the substrate of step 2: Glycine + Tetrahydrofolate => Ammonia + 5,10-Methylenetetrahydrofolate. Glycine + Tetrahydrofolate + NAD+ <=> 5,10-Methylenetetrahydrofolate + Ammonia + CO2 + NADH + H+ (R01221, EC 1.4.1.27). Catalysed by glycine cleavage system P protein (glycine dehydrogenase): gcvP; dihydrolipoyl dehydrogenase: lpdA; glycine cleavage system T protein (aminomethyltransferase): gcvT; glycine cleavage system H protein: gcvH (LOZ86_04055).

[Further reactions]
- L-Aspartate 4-semialdehyde => L-2,4-Diaminobutanoate. L-Glutamate + L-Aspartate 4-semialdehyde <=> 2-Oxoglutarate + L-2,4-Diaminobutanoate (R06977, EC 2.6.1.76). Catalysed by diaminobutyrate-2-oxoglutarate transaminase: LOZ86_10950.
- Glycine <=> L-Serine. 5,10-Methylenetetrahydrofolate + Glycine + H2O <=> Tetrahydrofolate + L-Serine (R00945, EC 2.1.2.1). Catalysed by glycine hydroxymethyltransferase: LOZ86_06210, LOZ86_09860.
- L-Serine => Pyruvate. L-Serine <=> Pyruvate + Ammonia (R00220, EC 4.3.1.17, 4.3.1.19). Catalysed by L-serine dehydratase: LOZ86_09735, LOZ86_14730; threonine dehydratase: LOZ86_14015, ilvA (LOZ86_02175).
- L-Cystathionine <=> L-Cysteine. L-Cystathionine + H2O <=> L-Cysteine + Ammonia + 2-Oxobutanoate (R01001, EC 4.4.1.1). Catalysed by cystathionine gamma-lyase / homocysteine desulfhydrase: LOZ86_14560.
- L-2,4-Diaminobutanoate => 1,3-Diaminopropane. L-2,4-Diaminobutanoate <=> 1,3-Diaminopropane + CO2 (R07650, EC 4.1.1.86). Catalysed by L-2,4-diaminobutyrate decarboxylase: LOZ86_10945.
- Glycine <=> L-2-Amino-3-oxobutanoic acid. Acetyl-CoA + Glycine <=> CoA + L-2-Amino-3-oxobutanoic acid (R00371, EC 2.3.1.29). Catalysed by glycine C-acetyltransferase: LOZ86_01675.
- L-Allothreonine => L-2-Amino-3-oxobutanoic acid. L-Allothreonine + NADP+ <=> L-2-Amino-3-oxobutanoic acid + NADPH + H+ (R10851, EC 1.1.1.381). Catalysed by 3-hydroxy acid dehydrogenase / malonic semialdehyde reductase: LOZ86_08340, ydfG (LOZ86_10910).
- L-Threonine => 2-Oxobutanoate. L-Threonine <=> 2-Oxobutanoate + Ammonia (R00996, EC 4.3.1.19). Catalysed by threonine dehydratase: LOZ86_14015, ilvA.
- L-Threonine => L-2-Amino-3-oxobutanoic acid. L-Threonine + NAD+ <=> L-2-Amino-3-oxobutanoic acid + NADH + H+ (R01465, EC 1.1.1.103). Catalysed by threonine 3-dehydrogenase: tdh (LOZ86_01680).
- L-Serine <=> D-Serine (R00589, EC 5.1.1.10). Catalysed by amino-acid racemase: LOZ86_06400.
- L-Serine => Phosphatidylserine. CDP-diacylglycerol + L-Serine <=> CMP + Phosphatidylserine (R01800, EC 2.7.8.8). Catalysed by CDP-diacylglycerol---serine O-phosphatidyltransferase: pssA (LOZ86_16290); CDP-diacylglycerol---serine O-phosphatidyltransferase: LOZ86_09845.
- L-Serine => L-Tryptophan. L-Serine + Indoleglycerol phosphate <=> L-Tryptophan + D-Glyceraldehyde 3-phosphate + H2O (R02722, EC 4.2.1.20). Catalysed by tryptophan synthase alpha chain: trpA (LOZ86_11555); tryptophan synthase beta chain: trpB (LOZ86_11550).
- D-Glycerate <=> Hydroxypyruvate. D-Glycerate + NAD+ <=> Hydroxypyruvate + NADH + H+ (R01388, EC 1.1.1.29, 1.1.1.81). Catalysed by glycerate dehydrogenase: LOZ86_13035; glyoxylate/hydroxypyruvate/2-ketogluconate reductase: ghrB (LOZ86_01160).
- D-Glycerate <=> Hydroxypyruvate. D-Glycerate + NADP+ <=> Hydroxypyruvate + NADPH + H+ (R01392, EC 1.1.1.79, 1.1.1.81). Catalysed by glyoxylate/hydroxypyruvate/2-ketogluconate reductase: ghrB.
- D-Glycerate => 2-Phospho-D-glycerate. D-Glycerate + ATP <=> 2-Phospho-D-glycerate + ADP (R08572, EC 2.7.1.165). Catalysed by glycerate 2-kinase: LOZ86_04910.
- 2-Phospho-D-glycerate <=> 3-Phospho-D-glycerate (R01518, EC 5.4.2.11). Catalysed by 2,3-bisphosphoglycerate-dependent phosphoglycerate mutase: gpmA (LOZ86_06845); 2,3-bisphosphoglycerate-dependent phosphoglycerate mutase: gpmB (LOZ86_18550).

[Modules complete in this genome]
- Serine biosynthesis, glycerate-3P => serine (M00020)
- Threonine biosynthesis, aspartate => homoserine => threonine (M00018)
- Betaine biosynthesis, choline => betaine (M00555)
- Glycine cleavage system (M00621)
